7,8-dihydroneopterin triphosphate biosynthesis in Actinocrispum wychmicini

Class: Cofactor biosynthesis. Proteins placed by automatic annotation (unreviewed entries).

Sub-pathway: 7,8-dihydroneopterin triphosphate from GTP
Step 1 of 1: GTP cyclohydrolase I (EC 3.5.4.16). Genes: folE (EV192_116187, A0A4R2IS77), folE (EV192_11755, A0A4R2IWP5), folE (EV192_10551, A0A4R2JMV6)
  GTP + H2O = 7,8-dihydroneopterin 3'-triphosphate + formate + H(+) [RHEA:17473]
